Pathway: Amyotrophic lateral sclerosis - Cebus imitator (Panamanian white-faced capuchin) (part 2 of 2)
KEGG pathway cimi05014
Organism: Cebus imitator (Panamanian white-faced capuchin) (Eukaryotes > Animals > Mammals > Primates)
Derived from the reference map by orthology, which does not show that the pathway is active here.

Genes
GPX5 (108296059): epididymal secretory glutathione peroxidase isoform X1 [K00432; EC 1.11.1.9]
GPX6 (108296091): glutathione peroxidase 6 isoform X1 [K00432; EC 1.11.1.9]
108296115: NADH dehydrogenase (ubiquinone) 1 alpha subcomplex subunit 1 [K03945]
MCU (108296146): calcium uniporter protein, mitochondrial isoform X1 [K20858]
NDUFC2 (108296268): NADH dehydrogenase [ubiquinone] 1 subunit C2 [K03968]
108296409: heterogeneous nuclear ribonucleoprotein A1-like [K12741]
108296474: heterogeneous nuclear ribonucleoprotein A3 isoform X1 [K12741]
PSMA4 (108296768): proteasome subunit alpha type-4 [K02728; EC 3.4.25.1]
NOS2 (108296912): nitric oxide synthase, inducible [K13241; EC 1.14.13.39]
PPP3CB (108296938): serine/threonine-protein phosphatase 2B catalytic subunit beta isoform isoform X1 [K04348; EC 3.1.3.16]
ANXA7 (108296942): annexin A7 isoform X1 [K17095]
108296976: cytochrome c oxidase subunit 5a [K02264]
SETX (108297013): probable helicase senataxin isoform X1 [K10706; EC 5.6.2.5, 5.6.2.3]
108297202: tubulin beta chain-like [K07375]
108297237: cytochrome c oxidase subunit 7b [K02271]
108297537: nuclear RNA export factor 2-like [K14284]
NDUFB7 (108297603): NADH dehydrogenase [ubiquinone] 1 beta subcomplex subunit 7 [K03963]
SDHA (108297730): succinate dehydrogenase [ubiquinone] flavoprotein subunit, mitochondrial [K00234; EC 1.3.5.1]
NUP88 (108297769): nuclear pore complex protein Nup88 isoform X1 [K14318]
POM121L2 (108297825): POM121-like protein 2 [K14316]
108298147: tubulin alpha-3 chain [K07374]
108298258: 26S proteasome regulatory subunit T2 [K03062]
108298281: heterogeneous nuclear ribonucleoprotein A1-like [K12741]
108298289: tubulin beta-8 chain-like [K07375]
PSMD13 (108298295): 26S proteasome non-ATPase regulatory subunit 13 [K03039]
108298324: tubulin alpha-3 chain [K07374]
108298418: NADH dehydrogenase (ubiquinone) 1 alpha subcomplex subunit 1 [K03945]
ATP5F1C (108298462): ATP synthase subunit gamma, mitochondrial isoform X1 [K02136]
108298560: 26S proteasome regulatory subunit T1 [K03061]
108298729: F-type H+-transporting ATPase subunit c [K02128]
108298758: cytochrome c oxidase subunit 8 [K02273]
108298796: proteasome subunit alpha type-4-like [K02728; EC 3.4.25.1]
NUP153 (108298923): nuclear pore complex protein Nup153 [K14296]
108299017: profilin-1-like [K05759]
108299074: autophagy-related protein 101 [K19730]
108299095: cytochrome c oxidase subunit 7c [K02272]
108299116: tubulin beta chain-like [K07375]
108299416: F-type H+-transporting ATPase subunit O [K02137]
PPP3R1 (108299682): calcineurin subunit B type 1 isoform X1 [K06268]
108299683: cytochrome c [K08738]
RAB1A (108299701): ras-related protein Rab-1A [K07874]
TNF (108299857): tumor necrosis factor [K03156]
RAB5A (108299936): ras-related protein Rab-5A [K07887]
SRSF3 (108299991): serine/arginine-rich splicing factor 3 [K12892]
MAPK13 (108300002): mitogen-activated protein kinase 13 [K04441; EC 2.7.11.24]
MAPK14 (108300003): mitogen-activated protein kinase 14 isoform X1 [K04441; EC 2.7.11.24]
ITPR3 (108300031): inositol 1,4,5-trisphosphate receptor type 3 isoform X3 [K04960]
DAXX (108300048): death domain-associated protein 6 [K02308]
NUP107 (108300141): nuclear pore complex protein Nup107 [K14301]
PFN2 (108300161): profilin-2 isoform X1 [K05759]
PSMC2 (108300288): 26S proteasome regulatory subunit 7 [K03061]
KIF5C (108300456): kinesin heavy chain [K10396; EC 5.6.1.3]
108300479: cytochrome c oxidase subunit 5a [K02264]
108300590: calcium uniporter protein, mitochondrial [K20858]
HDAC6 (108300901): histone deacetylase 6 isoform X1 [K11407; EC 3.5.1.98]
108301025: nuclear receptor-binding factor 2 [K21246]
ACTR1B (108301037): beta-centractin isoform X2 [K16575]
108301038: cytochrome c oxidase subunit 5b [K02265]
108301191: heterogeneous nuclear ribonucleoprotein A3-like [K12741]
108301236: cytochrome c oxidase subunit 7a [K02270]
TPR (108301376): nucleoprotein TPR [K09291]
PSMC1 (108301412): 26S proteasome regulatory subunit 4 [K03062]
108301529: NADH dehydrogenase (ubiquinone) 1 beta subcomplex subunit 1 [K03957]
DNAH5 (108301554): dynein heavy chain 5, axonemal [K10408]
ALYREF (108301653): THO complex subunit 4 [K12881]
ACTG1 (108301684): actin, cytoplasmic 2 [K05692]
DNAH17 (108301744): dynein heavy chain 17, axonemal [K10408]
108301820: 26S proteasome regulatory subunit N5 [K03035]
SEM1 (108301852): 26S proteasome complex subunit SEM1 isoform X1 [K10881]
COXFA4 (108301881): cytochrome c oxidase subunit NDUFA4 [K03948]
108301979: F-type H+-transporting ATPase subunit c [K02128]
PSMA1 (108302169): proteasome subunit alpha type-1 isoform X1 [K02725; EC 3.4.25.1]
ATXN2L (108302204): ataxin-2-like protein isoform X1 [K23625]
108302307: tubulin alpha-1B chain-like isoform X2 [K07374]
108302357: NADH dehydrogenase (ubiquinone) 1 beta subcomplex subunit 3 [K03959]
108302396: NADH dehydrogenase (ubiquinone) 1 alpha/beta subcomplex 1, acyl-carrier protein [K03955]
GRIA2 (108302423): glutamate receptor 2 isoform X3 [K05198]
ATP5PO (108302528): ATP synthase subunit O, mitochondrial isoform X1 [K02137]
DNAH14 (108302720): dynein heavy chain 14, axonemal isoform X1 [K10408]
NUP133 (108302766): nuclear pore complex protein Nup133 [K14300]
PFN4 (108303062): profilin-4 [K05759]
108303153: NADH dehydrogenase (ubiquinone) 1 alpha subcomplex subunit 1 [K03945]
DNAH11 (108303194): dynein heavy chain 11, axonemal [K10408]
108303234: cytochrome c [K08738]
HNRNPA2B1 (108303240): heterogeneous nuclear ribonucleoproteins A2/B1 isoform X1 [K13158]
108303482: ras-related C3 botulinum toxin substrate 1-like [K04392]
DNAH12 (108303501): dynein heavy chain 12, axonemal [K10408]
PSMD6 (108303512): 26S proteasome non-ATPase regulatory subunit 6 [K03037]
108303559: cytochrome c oxidase subunit 6a [K02266]
108303587: LOW QUALITY PROTEIN: neurofilament heavy polypeptide-like [K04574]
WDR41 (108303747): WD repeat-containing protein 41 isoform X1 [K23610]
PPP3R2 (108303844): calcineurin subunit B type 2 [K06268]
NCBP1 (108303899): nuclear cap-binding protein subunit 1 isoform X1 [K12882]
ATG2B (108304112): autophagy-related protein 2 homolog B isoform X1 [K17906]
GRIN2B (108304131): glutamate receptor ionotropic, NMDA 2B [K05210]
108304153: NADH dehydrogenase (ubiquinone) 1 alpha/beta subcomplex 1, acyl-carrier protein [K03955]
108304212: LOW QUALITY PROTEIN: cytochrome b-c1 complex subunit 2, mitochondrial-like [K00415]
TUBB4A (108304222): tubulin beta-4A chain [K07375]
NDUFA11 (108304245): NADH dehydrogenase [ubiquinone] 1 alpha subcomplex subunit 11 [K03956]
108304352: NADH dehydrogenase (ubiquinone) 1 alpha subcomplex subunit 6 [K03950]
108304381: cytochrome c [K08738]
DNAL1 (108304486): dynein light chain 1, axonemal [K10411]
108304531: ubiquinol-cytochrome c reductase subunit 10 [K00420]
BCL2 (108304605): apoptosis regulator Bcl-2 isoform X2 [K02161]
PSMD1 (108304748): 26S proteasome non-ATPase regulatory subunit 1 [K03032]
NDUFS3 (108304836): NADH dehydrogenase [ubiquinone] iron-sulfur protein 3, mitochondrial [K03936; EC 7.1.1.2]
PSMC3 (108304839): 26S proteasome regulatory subunit 6A isoform X1 [K03065]
108304855: proteasome subunit beta type-5-like [K02737; EC 3.4.25.1]
ATG13 (108304864): autophagy-related protein 13 isoform X1 [K08331]
AMBRA1 (108304868): activating molecule in BECN1-regulated autophagy protein 1 isoform X1 [K17985]
NUP50 (108304987): nuclear pore complex protein Nup50 isoform X1 [K14295]
NOS1 (108305039): nitric oxide synthase, brain isoform X1 [K13240; EC 1.14.13.39]
ATP5F1A (108305148): ATP synthase subunit alpha, mitochondrial [K02132]
PIK3C3 (108305170): phosphatidylinositol 3-kinase catalytic subunit type 3 [K00914; EC 2.7.1.137]
OPTN (108305266): optineurin isoform X1 [K19946]
108305303: cytochrome c [K08738]
108305631: NADH dehydrogenase [ubiquinone] iron-sulfur protein 8, mitochondrial-like [K03941; EC 7.1.1.2]
MAP3K5 (108305646): mitogen-activated protein kinase kinase kinase 5 [K04426; EC 2.7.11.25]
SLC1A2 (108305728): excitatory amino acid transporter 2 [K05613]
CAT (108305771): catalase [K03781; EC 1.11.1.6]
108305848: cytochrome c [K08738]
108305952: NADH dehydrogenase (ubiquinone) 1 alpha subcomplex subunit 3 [K03947]
DERL1 (108305954): derlin-1 isoform X1 [K11519]
NDUFB9 (108305986): NADH dehydrogenase [ubiquinone] 1 beta subcomplex subunit 9 [K03965]
PSMA6 (108306058): proteasome subunit alpha type-6 [K02730; EC 3.4.25.1]
108306059: F-type H+-transporting ATPase subunit c [K02128]
PSMA3 (108306111): proteasome subunit alpha type-3 [K02727; EC 3.4.25.1]
ACTR10 (108306218): actin-related protein 10 isoform X1 [K16576]
ACTR1A (108306310): alpha-centractin [K16575]
NDUFB8 (108306362): NADH dehydrogenase [ubiquinone] 1 beta subcomplex subunit 8, mitochondrial [K03964]
108306377: cytochrome c [K08738]
DNAH2 (108306433): dynein heavy chain 2, axonemal [K10408]
DNAH9 (108306466): dynein heavy chain 9, axonemal isoform X1 [K10408]
TP53 (108306559): cellular tumor antigen p53 isoform X1 [K04451]
RB1CC1 (108306695): RB1-inducible coiled-coil protein 1 isoform X1 [K17589]
108306748: glutathione peroxidase 2-like [K00432; EC 1.11.1.9]
BECN2 (108306883): beclin-2 [K08334]
MAP1LC3C (108306951): microtubule-associated proteins 1A/1B light chain 3C [K10435]
108306955: tubulin alpha-1B chain-like [K07374]
108307096: F-type H+-transporting ATPase subunit c [K02128]
VDAC1 (108307148): voltage-dependent anion-selective channel protein 1 [K05862]
108307160: ubiquinol-cytochrome c reductase subunit 8 [K00418]
NUP205 (108307217): nuclear pore complex protein Nup205 isoform X1 [K14310]
108307291: cytochrome c [K08738]
108307326: heterogeneous nuclear ribonucleoprotein A1-like [K12741]
NUP35 (108307374): nucleoporin NUP35 isoform X1 [K14313]
NUP98 (108307506): nuclear pore complex protein Nup98-Nup96 isoform X1 [K14297]
NDUFS4 (108307761): NADH dehydrogenase [ubiquinone] iron-sulfur protein 4, mitochondrial isoform X1 [K03937]
RAC1 (108307873): ras-related C3 botulinum toxin substrate 1 [K04392]
108307911: nuclear envelope pore membrane protein POM 121C [K14316]
GRIN2A (108308002): glutamate receptor ionotropic, NMDA 2A isoform X1 [K05209]
WIPI2 (108308095): WD repeat domain phosphoinositide-interacting protein 2 isoform X1 [K17908]
ACTB (108308136): actin, cytoplasmic 1 [K05692]
GPX2 (108308252): glutathione peroxidase 2 [K00432; EC 1.11.1.9]
DCTN5 (108308396): dynactin subunit 5 isoform X1 [K10427]
DNAH3 (108308491): dynein heavy chain 3, axonemal isoform X1 [K10408]
108308500: cytochrome b-c1 complex subunit 2, mitochondrial [K00415]
NDUFAB1 (108308526): acyl carrier protein, mitochondrial [K03955]
NRG1 (108308927): pro-neuregulin-1, membrane-bound isoform isoform X2 [K05455]
ERBB4 (108308938): receptor tyrosine-protein kinase erbB-4 isoform X1 [K05085; EC 2.7.10.1]
108308963: cytochrome c oxidase subunit 7a [K02270]
TUBA4A (108309093): tubulin alpha-4A chain [K07374]
108309123: F-type H+-transporting ATPase subunit gamma [K02136]
KIF5B (108309139): kinesin-1 heavy chain [K10396; EC 5.6.1.3]
108309225: cytochrome c oxidase subunit 6b [K02267]
DNAI2 (108309362): dynein intermediate chain 2, axonemal [K11143]
GRIN2C (108309377): glutamate receptor ionotropic, NMDA 2C isoform X3 [K05211]
ATP5PD (108309400): ATP synthase subunit d, mitochondrial [K02138]
NUP85 (108309408): nuclear pore complex protein Nup85 isoform X1 [K14304]
DCTN6 (108309453): dynactin subunit 6 [K10428]
108309687: proteasome subunit alpha type-2-like [K02726; EC 3.4.25.1]
ATP5F1B (108309697): ATP synthase subunit beta, mitochondrial [K02133; EC 7.1.2.2]
COXFA4L2 (108309719): NADH dehydrogenase [ubiquinone] 1 alpha subcomplex subunit 4-like 2 [K03948]
DCTN2 (108309730): dynactin subunit 2 isoform X2 [K10424]
DDIT3 (108309731): LOW QUALITY PROTEIN: DNA damage-inducible transcript 3 protein [K04452]
KIF5A (108309732): kinesin heavy chain [K10396; EC 5.6.1.3]
VAPB (108309943): vesicle-associated membrane protein-associated protein B/C isoform X1 [K10707]
RAE1 (108309957): mRNA export factor [K14298]
NDUFA9 (108309991): NADH dehydrogenase [ubiquinone] 1 alpha subcomplex subunit 9, mitochondrial [K03953]
EIF2AK3 (108310018): eukaryotic translation initiation factor 2-alpha kinase 3 isoform X1 [K08860; EC 2.7.11.1]
MATR3 (108310059): matrin-3 isoform X1 [K13213]
NRG2 (108310076): pro-neuregulin-2, membrane-bound isoform isoform X1 [K05456]
NDUFA2 (108310101): NADH dehydrogenase [ubiquinone] 1 alpha subcomplex subunit 2 isoform X1 [K03946]
NDUFS1 (108310134): NADH-ubiquinone oxidoreductase 75 kDa subunit, mitochondrial isoform X1 [K03934; EC 7.1.1.2]
CCS (108310157): copper chaperone for superoxide dismutase [K04569]
NDUFS8 (108310175): NADH dehydrogenase [ubiquinone] iron-sulfur protein 8, mitochondrial [K03941; EC 7.1.1.2]
NDUFV1 (108310187): NADH dehydrogenase [ubiquinone] flavoprotein 1, mitochondrial [K03942; EC 7.1.1.2]
KLC2 (108310222): kinesin light chain 2 isoform X1 [K10407]
ATG2A (108310270): autophagy-related protein 2 homolog A isoform X1 [K17906]
BAD (108310302): bcl2-associated agonist of cell death isoform X1 [K02158]
PRKN (108310303): E3 ubiquitin-protein ligase parkin isoform X1 [K04556; EC 2.3.2.31]
108310382: cytochrome c oxidase subunit 7c [K02272]
NUP58 (108310489): nucleoporin p58/p45 isoform X1 [K14307]
108310744: NADH dehydrogenase (ubiquinone) 1 alpha subcomplex subunit 1 [K03945]
108310786: caspase-3-like [K02187; EC 3.4.22.56]
ATP5MC3 (108311019): ATP synthase F(0) complex subunit C3, mitochondrial [K02128]
PSMD2 (108311077): 26S proteasome non-ATPase regulatory subunit 2 [K03028]
NDUFV3 (108311216): NADH dehydrogenase [ubiquinone] flavoprotein 3, mitochondrial isoform X1 [K03944]
DNAH7 (108311323): dynein heavy chain 7, axonemal [K10408]
108311510: NADH dehydrogenase (ubiquinone) 1 alpha subcomplex subunit 11 [K03956]
108311612: dynactin subunit 6-like [K10428]
108311641: cytochrome c [K08738]
PSMD7 (108311781): 26S proteasome non-ATPase regulatory subunit 7 [K03038]
108312027: heterogeneous nuclear ribonucleoprotein A3-like [K12741]
108312070: cytochrome c oxidase subunit 6a [K02266]
ATP5MC1 (108312260): ATP synthase F(0) complex subunit C1, mitochondrial isoform X1 [K02128]
108312415: cytochrome c oxidase subunit 7b [K02271]
GRIA1 (108312558): glutamate receptor 1 isoform X1 [K05197]
108312576: cytochrome c oxidase subunit 6c [K02268]
108312782: ubiquinol-cytochrome c reductase subunit 6 [K00416]
RANBP2 (108312957): E3 SUMO-protein ligase RanBP2 [K12172; EC 2.3.2.-]
NXT1 (108313163): NTF2-related export protein 1 [K14285]
108313212: succinate dehydrogenase (ubiquinone) cytochrome b560 subunit [K00236]
ATP5PF (108313501): ATP synthase-coupling factor 6, mitochondrial isoform X1 [K02131]
PSMD11 (108313687): 26S proteasome non-ATPase regulatory subunit 11 [K03036]
108313760: heterogeneous nuclear ribonucleoprotein A1-like [K12741]
ATXN2 (108313775): ataxin-2 isoform X1 [K23625]
108313879: cytochrome c [K08738]
DNAH1 (108313894): dynein heavy chain 1, axonemal isoform X1 [K10408]
PSMD12 (108314101): 26S proteasome non-ATPase regulatory subunit 12 [K03035]
DNAI1 (108314195): dynein intermediate chain 1, axonemal isoform X1 [K10409]
DCTN3 (108314206): dynactin subunit 3 isoform X1 [K10425]
SIGMAR1 (108314213): sigma non-opioid intracellular receptor 1 isoform X1 [K20719]
VCP (108314228): transitional endoplasmic reticulum ATPase isoform X1 [K13525]
108314371: NADH dehydrogenase (ubiquinone) 1 beta subcomplex subunit 4 [K03960]
MAP1LC3B (108314631): microtubule-associated proteins 1A/1B light chain 3B [K10435]
108314664: cytochrome c oxidase subunit 4 [K02263]
NDUFV2 (108314835): NADH dehydrogenase [ubiquinone] flavoprotein 2, mitochondrial [K03943; EC 7.1.1.2]
SPG11 (108314929): spatacsin [K19026]
108314985: actin, cytoplasmic 1-like [K05692]
CHMP2B (108315084): charged multivesicular body protein 2b [K12192]
DNAH10 (108315117): dynein heavy chain 10, axonemal [K10408]
PSMD9 (108315147): 26S proteasome non-ATPase regulatory subunit 9 [K06693]
108315252: NADH dehydrogenase (ubiquinone) 1 alpha subcomplex subunit 2 [K03946]
PSMB5 (108315265): proteasome subunit beta type-5 [K02737; EC 3.4.25.1]
ATF4 (108315292): cyclic AMP-dependent transcription factor ATF-4 [K04374]
108315392: F-type H+-transporting ATPase subunit d [K02138]
CASP1 (108315450): caspase-1 isoform X2 [K01370; EC 3.4.22.36]
COX7A2L (108315514): cytochrome c oxidase subunit 7a [K02270]
108315695: ubiquinol-cytochrome c reductase subunit 9 [K00419]
NDUFB3 (108315747): NADH dehydrogenase [ubiquinone] 1 beta subcomplex subunit 3 [K03959]
108315753: heterogeneous nuclear ribonucleoprotein A1-like [K12741]
108315998: tubulin alpha-1A chain-like [K07374]
108316033: LOW QUALITY PROTEIN: tubulin alpha-1C chain [K07374]
108316038: tubulin alpha-1A chain-like [K07374]
PRPH (108316045): peripherin isoform X2 [K07607]
ATG101 (108316111): autophagy-related protein 101 [K19730]
TNFRSF1A (108316345): tumor necrosis factor receptor superfamily member 1A [K03158]
108316416: NADH dehydrogenase (ubiquinone) 1 beta subcomplex subunit 6 [K03962]
PSMB4 (108316429): proteasome subunit beta type-4 [K02736; EC 3.4.25.1]
PSMD4 (108316441): 26S proteasome non-ATPase regulatory subunit 4 isoform X2 [K03029]
108316531: tubulin beta-8 chain-like [K07375]
NUP62CL (108316539): nucleoporin-62 C-terminal-like protein [K14306]
NXT2 (108316557): NTF2-related export protein 2 isoform X1 [K14285]
108316623: cytochrome c oxidase subunit 6b [K02267]
108316858: cytochrome c oxidase subunit 8 [K02273]
108316955: NADH dehydrogenase (ubiquinone) 1 alpha subcomplex subunit 4 [K03948]
KLC4 (108317118): kinesin light chain 4 [K10407]
TANK (108317391): TRAF family member-associated NF-kappa-B activator isoform X2 [K12650]
PSMD14 (108317417): 26S proteasome non-ATPase regulatory subunit 14 [K03030]
108317568: NADH dehydrogenase (ubiquinone) 1 alpha subcomplex subunit 5 [K03949]
108317606: heterogeneous nuclear ribonucleoprotein A3-like [K12741]
NUP155 (108317615): nuclear pore complex protein Nup155 isoform X1 [K14312]
NDUFB6 (108317671): NADH dehydrogenase [ubiquinone] 1 beta subcomplex subunit 6 [K03962]
PSMB7 (108317705): proteasome subunit beta type-7 [K02739; EC 3.4.25.1]
108317831: heterogeneous nuclear ribonucleoprotein A1-like [K12741]
GPX8 (108317957): probable glutathione peroxidase 8 isoform X1 [K00432; EC 1.11.1.9]
GPX7 (108318060): glutathione peroxidase 7 isoform X1 [K00432; EC 1.11.1.9]
GLE1 (108318156): nucleoporin GLE1 [K18723]
HSPA5 (108318239): endoplasmic reticulum chaperone BiP [K09490; EC 5.6.1.10]
PSMC5 (108318267): 26S proteasome regulatory subunit 8 [K03066]
NUP160 (108318403): nuclear pore complex protein Nup160 [K14303]
108318442: cytochrome c oxidase subunit 5b [K02265]
PPP3CC (108318563): serine/threonine-protein phosphatase 2B catalytic subunit gamma isoform isoform X1 [K04348; EC 3.1.3.16]
NEFM (108318587): neurofilament medium polypeptide isoform X1 [K04573]
NEFL (108318590): neurofilament light polypeptide [K04572]
119467181: NADH dehydrogenase (ubiquinone) 1 beta subcomplex subunit 1 [K03957]
119467521: F-type H+-transporting ATPase subunit c [K02128]
119468660: translation initiation factor 2 subunit 1 [K03237]
119468946: NADH dehydrogenase (ubiquinone) 1 alpha subcomplex subunit 3 [K03947]
119470894: F-type H+-transporting ATPase subunit c [K02128]
119471120: NADH dehydrogenase (ubiquinone) 1 alpha subcomplex subunit 4 [K03948]
119471644: cytochrome c oxidase subunit 7a [K02270]
119472242: tubulin alpha-4A chain-like [K07374]
119472552: cytochrome c oxidase subunit 7c [K02272]
119473819: NADH dehydrogenase (ubiquinone) 1 alpha subcomplex subunit 5 [K03949]

Compounds on the reference map, across all species
H2O; ADP; L-Glutamate; Hydrogen peroxide; DNA; RNA; L-Arginine; Copper; Calcium cation; Nitric oxide; Superoxide; 1-Phosphatidyl-1D-myo-inositol 3-phosphate; Hydroxyl radical; Peroxynitrite

Diseases
Amyotrophic lateral sclerosis (ALS) (H00058)

Related pathways
Oxidative phosphorylation; Nucleocytoplasmic transport; Proteasome; MAPK signaling pathway; ErbB signaling pathway; Calcium signaling pathway; p53 signaling pathway; Mitophagy - animal; Autophagy - animal; Protein processing in endoplasmic reticulum; Apoptosis; Glutamatergic synapse; Regulation of actin cytoskeleton
